A KEGG organism pathway
Organism: Streptomyces cinnabarinus (Prokaryotes > Bacteria > Actinomycetota > Streptomyces)
The steps and any description are KEGG's general ones. This genome's genes are matched to them by orthology.

Reaction sequence 1:
1) L-Aspartate => 4-Phospho-L-aspartate. ATP + L-Aspartate <=> ADP + 4-Phospho-L-aspartate (R00480, EC 2.7.2.4). Catalysed by aspartate kinase: STRCI_004426.
2) 4-Phospho-L-aspartate => L-Aspartate 4-semialdehyde. L-Aspartate 4-semialdehyde + Orthophosphate + NADP+ <=> 4-Phospho-L-aspartate + NADPH + H+ (R02291, EC 1.2.1.11). Catalysed by aspartate-semialdehyde dehydrogenase: STRCI_002949, STRCI_004427.
3) L-Aspartate 4-semialdehyde => (2S,4S)-4-Hydroxy-2,3,4,5-tetrahydrodipicolinate. L-Aspartate 4-semialdehyde + Pyruvate <=> (2S,4S)-4-Hydroxy-2,3,4,5-tetrahydrodipicolinate + H2O (R10147, EC 4.3.3.7). Catalysed by 4-hydroxy-tetrahydrodipicolinate synthase: STRCI_002032, dapA (STRCI_002063), STRCI_002802, dapA (STRCI_005928).
4) (2S,4S)-4-Hydroxy-2,3,4,5-tetrahydrodipicolinate => 2,3,4,5-Tetrahydrodipicolinate. 2,3,4,5-Tetrahydrodipicolinate + NAD+ + H2O <=> (2S,4S)-4-Hydroxy-2,3,4,5-tetrahydrodipicolinate + NADH + H+ (R04198, EC 1.17.1.8). Catalysed by 4-hydroxy-tetrahydrodipicolinate reductase: dapB (STRCI_005923). Alternatively: 2,3,4,5-Tetrahydrodipicolinate + NADP+ + H2O <=> (2S,4S)-4-Hydroxy-2,3,4,5-tetrahydrodipicolinate + NADPH + H+ (R04199, EC 1.17.1.8). Catalysed by 4-hydroxy-tetrahydrodipicolinate reductase: dapB.
5) 2,3,4,5-Tetrahydrodipicolinate => N-Succinyl-2-L-amino-6-oxoheptanedioate. Succinyl-CoA + 2,3,4,5-Tetrahydrodipicolinate + H2O <=> CoA + N-Succinyl-2-L-amino-6-oxoheptanedioate (R04365, EC 2.3.1.117). Catalysed by 2,3,4,5-tetrahydropyridine-2,6-dicarboxylate N-succinyltransferase: dapD (STRCI_002067).
6) N-Succinyl-2-L-amino-6-oxoheptanedioate <=> N-Succinyl-LL-2,6-diaminoheptanedioate. N-Succinyl-LL-2,6-diaminoheptanedioate + 2-Oxoglutarate <=> N-Succinyl-2-L-amino-6-oxoheptanedioate + L-Glutamate (R04475, EC 2.6.1.17). Catalysed by acetylornithine/N-succinyldiaminopimelate aminotransferase: STRCI_001641; N-succinyldiaminopimelate aminotransferase: STRCI_004379.
7) N-Succinyl-LL-2,6-diaminoheptanedioate => LL-2,6-Diaminoheptanedioate. N-Succinyl-LL-2,6-diaminoheptanedioate + H2O <=> Succinate + LL-2,6-Diaminoheptanedioate (R02734, EC 3.5.1.18). Catalysed by succinyl-diaminopimelate desuccinylase: dapE (STRCI_005319).
8) LL-2,6-Diaminoheptanedioate <=> meso-2,6-Diaminoheptanedioate (R02735, EC 5.1.1.7). Catalysed by diaminopimelate epimerase: dapF (STRCI_005980).
9) meso-2,6-Diaminoheptanedioate => L-Lysine. meso-2,6-Diaminoheptanedioate <=> L-Lysine + CO2 (R00451, EC 4.1.1.20). Catalysed by diaminopimelate decarboxylase: STRCI_003429, lysA (STRCI_005512).

Further reactions:
- 2-Oxoadipate <=> L-2-Aminoadipate. L-2-Aminoadipate + 2-Oxoglutarate <=> 2-Oxoadipate + L-Glutamate (R01939, EC 2.6.1.39). Catalysed by 2-aminoadipate transaminase: STRCI_004625.
- N6-(L-1,3-Dicarboxypropyl)-L-lysine <=> L-Lysine. N6-(L-1,3-Dicarboxypropyl)-L-lysine + NAD+ + H2O <=> L-Lysine + 2-Oxoglutarate + NADH + H+ (R00715, EC 1.5.1.7). Catalysed by saccharopine dehydrogenase (NAD+, L-lysine forming): STRCI_006728.
- meso-2,6-Diaminoheptanedioate => UDP-N-acetylmuramoyl-L-alanyl-gamma-D-glutamyl-meso-2,6-diaminopimelate. ATP + UDP-N-acetylmuramoyl-L-alanyl-D-glutamate + meso-2,6-Diaminoheptanedioate <=> ADP + Orthophosphate + UDP-N-acetylmuramoyl-L-alanyl-gamma-D-glutamyl-meso-2,6-diaminopimelate (R02788, EC 6.3.2.13). Catalysed by UDP-N-acetylmuramoyl-L-alanyl-D-glutamate--2,6-diaminopimelate ligase: STRCI_002297.
- UDP-N-acetylmuramoyl-L-alanyl-gamma-D-glutamyl-meso-2,6-diaminopimelate => UDP-N-acetylmuramoyl-L-alanyl-D-glutamyl-6-carboxy-L-lysyl-D-alanyl-D-alanine. ATP + UDP-N-acetylmuramoyl-L-alanyl-gamma-D-glutamyl-meso-2,6-diaminopimelate + D-Alanyl-D-alanine <=> ADP + Orthophosphate + UDP-N-acetylmuramoyl-L-alanyl-D-glutamyl-6-carboxy-L-lysyl-D-alanyl-D-alanine (R04617, EC 6.3.2.10). Catalysed by UDP-N-acetylmuramoyl-tripeptide--D-alanyl-D-alanine ligase: murF (STRCI_002296).
- L-Homoserine <=> L-Aspartate 4-semialdehyde. L-Homoserine + NAD+ <=> L-Aspartate 4-semialdehyde + NADH + H+ (R01773, EC 1.1.1.3). Catalysed by homoserine dehydrogenase: STRCI_005513.
- L-Homoserine <=> L-Aspartate 4-semialdehyde. L-Homoserine + NADP+ <=> L-Aspartate 4-semialdehyde + NADPH + H+ (R01775, EC 1.1.1.3). Catalysed by homoserine dehydrogenase: STRCI_005513.

Compounds on the reference map, across all species:
Acetyl-CoA; 2-Oxoglutarate; L-Lysine; L-Aspartate; L-Homoserine; 2-Oxoadipate; L-Aspartate 4-semialdehyde; N6-(L-1,3-Dicarboxypropyl)-L-lysine; LL-2,6-Diaminoheptanedioate; meso-2,6-Diaminoheptanedioate; L-2-Aminoadipate; (R)-2-Hydroxybutane-1,2,4-tricarboxylate; 4-Phospho-L-aspartate; L-2-Amino-6-oxoheptanedioate; 2,3,4,5-Tetrahydrodipicolinate; (Z)-But-1-ene-1,2,4-tricarboxylate; L-2-Aminoadipate 6-semialdehyde; N6-Acetyl-LL-2,6-diaminoheptanedioate; N-Succinyl-LL-2,6-diaminoheptanedioate; N-Succinyl-2-L-amino-6-oxoheptanedioate; UDP-N-acetylmuramoyl-L-alanyl-gamma-D-glutamyl-meso-2,6-diaminopimelate; UDP-N-acetylmuramoyl-L-alanyl-D-glutamyl-6-carboxy-L-lysyl-D-alanyl-D-alanine; alpha-Aminoadipoyl-S-acyl enzyme; N-Acetyl-L-2-amino-6-oxopimelate; L-2-Aminoadipate adenylate; Homoisocitrate; L-Pyrrolysine; LysW-gamma-L-alpha-aminoadipate; LysW-gamma-L-alpha-aminoadipyl 6-phosphate; LysW-gamma-L-alpha-aminoadipate 6-semialdehyde; LysW-gamma-L-lysine; (2S,4S)-4-Hydroxy-2,3,4,5-tetrahydrodipicolinate; (2R,3R)-3-Methylornithine; (2R,3R)-3-Methylornithinyl-N6-lysine; (2R,3R)-3-Methylglutamyl-5-semialdehyde-N6-lysine

This pathway is Lysine biosynthesis - Streptomyces cinnabarinus.
KEGG pathway scir00300
Class: Metabolism > Amino acid metabolism

Modules complete in this genome:
- Lysine biosynthesis, succinyl-DAP pathway, aspartate => lysine (M00016)

Related pathways:
- Glycolysis / Gluconeogenesis; Citrate cycle (TCA cycle); Alanine, aspartate and glutamate metabolism; Glycine, serine and threonine metabolism; Lysine degradation; Peptidoglycan biosynthesis; Pyruvate metabolism
